# Sult1c3
Organism: Rattus norvegicus (translated from human by orthology)
Evidence: text mining, prediction, high-throughput screens or automatic expansion of pathway diagrams; not curated as such by hand
Identifier: A0A0G2K5J0

Text-mined or predicted regulation:
- Transcription factors without a cited paper, each regulates transcription of Sult1c3: A0A8I5ZMQ8, Egr1, Esr1, Foxa1, Gata2, Gata3, Hnf4a, Mitf [PAZAR, DoRothEA confidence D]